Pathway: Glycolysis / Gluconeogenesis - Periweissella cryptocerci
KEGG pathway wei00010
Organism: Periweissella cryptocerci (Prokaryotes > Bacteria > Bacilli > Periweissella)
Derived from the reference map by orthology, which does not show that the pathway is active here.
Only part of this genome's gene assignments is listed here.
Class: Metabolism > Carbohydrate metabolism

Glycolysis is the process of converting glucose into pyruvate and generating small amounts of ATP (energy) and NADH (reducing power). It is a central pathway that produces important precursor metabolites: six-carbon compounds of glucose-6P and fructose-6P and three-carbon compounds of glycerone-P, glyceraldehyde-3P, glycerate-3P, phosphoenolpyruvate, and pyruvate. Acetyl-CoA, another important precursor metabolite, is produced by oxidative decarboxylation of pyruvate. When the enzyme genes of this pathway are examined in completely sequenced genomes, the reaction steps of three-carbon compounds from glycerone-P to pyruvate form a conserved core module, which is found in almost all organisms and which sometimes contains operon structures in bacterial genomes. Gluconeogenesis is a synthesis pathway of glucose from noncarbohydrate precursors. It is essentially a reversal of glycolysis with minor variations of alternative paths.

Glycolysis, core module involving three-carbon compounds (module M00002, complete in this genome):
1. Glycerone phosphate <=> D-Glyceraldehyde 3-phosphate. D-Glyceraldehyde 3-phosphate <=> Glycerone phosphate (R01015, EC 5.3.1.1). Catalysed by triosephosphate isomerase (TIM): EQG49_09215.
2. D-Glyceraldehyde 3-phosphate <=> 3-Phospho-D-glyceroyl phosphate. D-Glyceraldehyde 3-phosphate + Orthophosphate + NAD+ <=> 3-Phospho-D-glyceroyl phosphate + NADH + H+ (R01061, EC 1.2.1.12). Catalysed by glyceraldehyde 3-phosphate dehydrogenase (phosphorylating): gap (EQG49_09175).
3. 3-Phospho-D-glyceroyl phosphate <=> 3-Phospho-D-glycerate. ATP + 3-Phospho-D-glycerate <=> ADP + 3-Phospho-D-glyceroyl phosphate (R01512, EC 2.7.2.3). Catalysed by phosphoglycerate kinase: EQG49_09180.
4. 3-Phospho-D-glycerate <=> 2-Phospho-D-glycerate. 2-Phospho-D-glycerate <=> 3-Phospho-D-glycerate (R01518, EC 5.4.2.11). Catalysed by 2,3-bisphosphoglycerate-dependent phosphoglycerate mutase: EQG49_05640, EQG49_08080.
5. 2-Phospho-D-glycerate <=> Phosphoenolpyruvate. 2-Phospho-D-glycerate <=> Phosphoenolpyruvate + H2O (R00658, EC 4.2.1.11). Catalysed by enolase 1/2/3: EQG49_09220.
6. Phosphoenolpyruvate => Pyruvate. ATP + Pyruvate <=> ADP + Phosphoenolpyruvate (R00200, EC 2.7.1.40). Catalysed by pyruvate kinase: pyk (EQG49_11400).

Pyruvate oxidation, pyruvate => acetyl-CoA (module M00307, complete in this genome):
1. Pyruvate + Thiamin diphosphate => 2-(alpha-Hydroxyethyl)thiamine diphosphate. Pyruvate + Thiamin diphosphate <=> 2-(alpha-Hydroxyethyl)thiamine diphosphate + CO2 (R00014, EC 1.2.4.1). Catalysed by pyruvate dehydrogenase E1 component subunit alpha: pdhA (EQG49_12035); pyruvate dehydrogenase E1 component subunit beta: EQG49_12040.
2. 2-(alpha-Hydroxyethyl)thiamine diphosphate + Enzyme N6-(lipoyl)lysine <=> [Dihydrolipoyllysine-residue acetyltransferase] S-acetyldihydrolipoyllysine + Thiamin diphosphate (R03270, EC 1.2.4.1). Catalysed by pyruvate dehydrogenase E1 component subunit alpha: pdhA; pyruvate dehydrogenase E1 component subunit beta: EQG49_12040.
3. [Dihydrolipoyllysine-residue acetyltransferase] S-acetyldihydrolipoyllysine <=> Acetyl-CoA + Enzyme N6-(dihydrolipoyl)lysine. Acetyl-CoA + Enzyme N6-(dihydrolipoyl)lysine <=> CoA + [Dihydrolipoyllysine-residue acetyltransferase] S-acetyldihydrolipoyllysine (R02569, EC 2.3.1.12). Catalysed by pyruvate dehydrogenase E2 component (dihydrolipoyllysine-residue acetyltransferase): EQG49_12045.
* Alternative to steps 1-3: Pyruvate => Acetyl-CoA. Pyruvate + CoA + NAD+ <=> Acetyl-CoA + CO2 + NADH + H+ (R00209, EC 1.2.1.104). Catalysed by pyruvate dehydrogenase E1 component subunit alpha: pdhA; pyruvate dehydrogenase E1 component subunit beta: EQG49_12040; dihydrolipoyl dehydrogenase: lpdA (EQG49_12050); pyruvate dehydrogenase E2 component (dihydrolipoyllysine-residue acetyltransferase): EQG49_12045.
4. Enzyme N6-(dihydrolipoyl)lysine <=> Enzyme N6-(lipoyl)lysine. Enzyme N6-(dihydrolipoyl)lysine + NAD+ <=> Enzyme N6-(lipoyl)lysine + NADH + H+ (R07618, EC 1.8.1.4). Catalysed by dihydrolipoyl dehydrogenase: lpdA.

Glycolysis (Embden-Meyerhof pathway), glucose => pyruvate (module M00001, partly present):
1. alpha-D-Glucose => alpha-D-Glucose 6-phosphate. ATP + alpha-D-Glucose <=> ADP + alpha-D-Glucose 6-phosphate (R01786, EC 2.7.1.2). Catalysed by glucokinase: EQG49_02035.
2. alpha-D-Glucose 6-phosphate <=> D-Fructose 6-phosphate (R13199, EC 5.3.1.9). Catalysed by glucose-6-phosphate isomerase: EQG49_09050.
3. D-Fructose 6-phosphate => D-Fructose 1,6-bisphosphate. Reaction R00756 or R05805.
4. D-Fructose 1,6-bisphosphate <=> Glycerone phosphate + D-Glyceraldehyde 3-phosphate (R01068, EC 4.1.2.13). Catalysed by fructose-bisphosphate aldolase, class II: fba (EQG49_11905).
5. Glycerone phosphate <=> D-Glyceraldehyde 3-phosphate. Reaction R01015 (EQG49_09215), as in step 1 of module M00002.
6. D-Glyceraldehyde 3-phosphate <=> 3-Phospho-D-glyceroyl phosphate. Reaction R01061 (gap), as in step 2 of module M00002.
7. 3-Phospho-D-glyceroyl phosphate <=> 3-Phospho-D-glycerate. Reaction R01512 (EQG49_09180), as in step 3 of module M00002.
8. 3-Phospho-D-glycerate <=> 2-Phospho-D-glycerate. Reaction R01518 (EQG49_05640, EQG49_08080), as in step 4 of module M00002.
9. 2-Phospho-D-glycerate <=> Phosphoenolpyruvate. Reaction R00658 (EQG49_09220), as in step 5 of module M00002.
10. Phosphoenolpyruvate => Pyruvate. Reaction R00200 (pyk), as in step 6 of module M00002.

Further reactions:
* Oxaloacetate => Phosphoenolpyruvate. ATP + Oxaloacetate <=> ADP + Phosphoenolpyruvate + CO2 (R00341, EC 4.1.1.49). Catalysed by phosphoenolpyruvate carboxykinase (ATP): EQG49_08220.
* alpha-D-Glucose <=> beta-D-Glucose (R01602, EC 5.1.3.3). Catalysed by aldose 1-epimerase: EQG49_07640, EQG49_09855.
* beta-D-Glucose => beta-D-Glucose 6-phosphate. ATP + beta-D-Glucose <=> ADP + beta-D-Glucose 6-phosphate (R01600, EC 2.7.1.2). Catalysed by glucokinase: EQG49_02035.
* alpha-D-Glucose 6-phosphate <=> beta-D-Glucose 6-phosphate (R02739, EC 5.3.1.9). Catalysed by glucose-6-phosphate isomerase: EQG49_09050.
* alpha-D-Glucose 6-phosphate <=> beta-D-Fructose 6-phosphate (R02740, EC 5.3.1.9). Catalysed by glucose-6-phosphate isomerase: EQG49_09050.
* Acetaldehyde <=> Acetate. Acetaldehyde + NAD+ + H2O <=> Acetate + NADH + H+ (R00710, EC 1.2.1.3). Catalysed by aldehyde dehydrogenase (NAD+): EQG49_10440.
* (S)-Lactate <=> Pyruvate. (S)-Lactate + NAD+ <=> Pyruvate + NADH + H+ (R00703, EC 1.1.1.27). Catalysed by L-lactate dehydrogenase: EQG49_12550.
* Ethanol <=> Acetaldehyde. Ethanol + NAD+ <=> Acetaldehyde + NADH + H+ (R00754, EC 1.1.1.1). Catalysed by acetaldehyde dehydrogenase / alcohol dehydrogenase: adhE (EQG49_09640); alcohol dehydrogenase, propanol-preferring: adhP (EQG49_08100).
* D-Glucose 1-phosphate <=> alpha-D-Glucose 6-phosphate (R00959, EC 5.4.2.2). Catalysed by phosphoglucomutase: EQG49_05135.
* D-Glucose => alpha-D-Glucose 6-phosphate. Protein N(pi)-phospho-L-histidine + D-Glucose <=> Protein histidine + alpha-D-Glucose 6-phosphate (R02738, EC 2.7.1.199). Catalysed by sugar PTS system EIIA component: EQG49_01300.
* Salicin => Salicin 6-phosphate. Protein N(pi)-phospho-L-histidine + Salicin <=> Protein histidine + Salicin 6-phosphate (R04394, EC 2.7.1.-). Catalysed by sugar PTS system EIIA component: EQG49_01300.
* Salicin 6-phosphate => beta-D-Glucose 6-phosphate. Salicin 6-phosphate + H2O <=> Salicyl alcohol + beta-D-Glucose 6-phosphate (R05134, EC 3.2.1.86). Catalysed by 6-phospho-beta-glucosidase: EQG49_08320, EQG49_08330, EQG49_11340.
* Arbutin => Arbutin 6-phosphate. Protein N(pi)-phospho-L-histidine + Arbutin <=> Protein histidine + Arbutin 6-phosphate (R05132, EC 2.7.1.-). Catalysed by sugar PTS system EIIA component: EQG49_01300.
* Arbutin 6-phosphate => beta-D-Glucose 6-phosphate. Arbutin 6-phosphate + H2O <=> Hydroquinone + beta-D-Glucose 6-phosphate (R05133, EC 3.2.1.86). Catalysed by 6-phospho-beta-glucosidase: EQG49_08320, EQG49_08330, EQG49_11340.

Modules complete in this genome:
* Glycolysis, core module involving three-carbon compounds (M00002)
* Pyruvate oxidation, pyruvate => acetyl-CoA (M00307)
